Siroheme biosynthesis in Staphylococcus simiae CCM 7213 = CCUG 51256

Class: Porphyrin-containing compound metabolism. Proteins placed by automatic annotation (unreviewed entries).

Sub-pathway: sirohydrochlorin from precorrin-2
Step 1 of 1: precorrin-2 dehydrogenase (EC 1.3.1.76). Genes: SS7213T_09874 (G5JKG3)
  precorrin-2 + NAD(+) = sirohydrochlorin + NADH + 2 H(+) [RHEA:15613]
